# Aminoacyl-tRNA biosynthesis - Kosmotoga pacifica
KEGG pathway kpf00970
Organism: Kosmotoga pacifica (Prokaryotes > Bacteria > Thermotogota > Kosmotoga)
The steps and any description are KEGG's general ones. This genome's genes are matched to them by orthology.
Class: Genetic Information Processing > Translation

[Reactions]
  L-Asparaginyl-tRNA(Asn) => L-Aspartyl-tRNA(Asn). L-Asparaginyl-tRNA(Asn) + L-Glutamate + Orthophosphate + ADP <=> L-Aspartyl-tRNA(Asn) + L-Glutamine + ATP + H2O (R04212, EC 6.3.5.6). Catalysed by aspartyl-tRNA(Asn)/glutamyl-tRNA(Gln) amidotransferase subunit A: gatA (IX53_09875); aspartyl-tRNA(Asn)/glutamyl-tRNA(Gln) amidotransferase subunit B: IX53_09880; aspartyl-tRNA(Asn)/glutamyl-tRNA(Gln) amidotransferase subunit C: IX53_08650.
  L-Glutamate => L-Glutamyl-tRNA(Gln). ATP + L-Glutamate + tRNA(Gln) <=> AMP + Diphosphate + L-Glutamyl-tRNA(Gln) (R03651, EC 6.1.1.24). Catalysed by nondiscriminating glutamyl-tRNA synthetase: IX53_04655, IX53_09450.
  Glutaminyl-tRNA => L-Glutamyl-tRNA(Gln). Glutaminyl-tRNA + L-Glutamate + Orthophosphate + ADP <=> L-Glutamyl-tRNA(Gln) + L-Glutamine + ATP + H2O (R03905, EC 6.3.5.7). Catalysed by aspartyl-tRNA(Asn)/glutamyl-tRNA(Gln) amidotransferase subunit A: gatA; aspartyl-tRNA(Asn)/glutamyl-tRNA(Gln) amidotransferase subunit B: IX53_09880; aspartyl-tRNA(Asn)/glutamyl-tRNA(Gln) amidotransferase subunit C: IX53_08650.
  L-Glutamate => L-Glutamyl-tRNA(Glu). tRNA(Glu) + L-Glutamate + ATP <=> L-Glutamyl-tRNA(Glu) + Diphosphate + AMP (R05578, EC 6.1.1.24). Catalysed by nondiscriminating glutamyl-tRNA synthetase: IX53_04655, IX53_09450.

[Other genes on the map]
  IX53_00240: tRNA-Ala [K14218]
  IX53_02610: tRNA-Ala [K14218]
  IX53_03095: tRNA-Ala [K14218]
  IX53_03715: tRNA-Arg [K14219]
  IX53_03895: tRNA-Arg [K14219]
  IX53_07055: tRNA-Arg [K14219]
  IX53_10070: tRNA-Arg [K14219]
  IX53_10080: tRNA-Arg [K14219]
  IX53_02740: tRNA-Asn [K14220]
  IX53_04830: tRNA-Asp [K14221]
  IX53_05060: tRNA-Cys [K14222]
  IX53_05030: tRNA-Gln [K14223]
  IX53_07110: tRNA-Gln [K14223]
  IX53_00210: tRNA-Glu [K14224]
  IX53_00520: tRNA-Glu [K14224]
  IX53_00470: tRNA-Gly [K14225]
  IX53_02165: tRNA-Gly [K14225]
  IX53_10065: tRNA-Gly [K14225]
  IX53_10075: tRNA-His [K14226]
  IX53_02605: tRNA-Ile [K14227]
  IX53_00475: tRNA-Leu [K14228]
  IX53_01575: tRNA-Leu [K14228]
  IX53_02485: tRNA-Leu [K14228]
  IX53_05015: tRNA-Leu [K14228]
  IX53_06570: tRNA-Leu [K14228]
  IX53_00480: tRNA-Lys [K14229]
  IX53_04085: tRNA-Lys [K14229]
  IX53_03735: tRNA-Met [K14230]
  IX53_06560: tRNA-Met [K14230]
  IX53_06565: tRNA-Met [K14230]
  IX53_00220: tRNA-Phe [K14231]
  IX53_01615: tRNA-Pro [K14232]
  IX53_06865: tRNA-Pro [K14232]
  IX53_10060: tRNA-Pro [K14232]
  IX53_00255: tRNA-Ser [K14233]
  IX53_03985: tRNA-Ser [K14233]
  IX53_07060: tRNA-Ser [K14233]
  IX53_10095: tRNA-Ser [K14233]
  IX53_02990: tRNA-Thr [K14234]
  IX53_03070: tRNA-Thr [K14234]
  IX53_09030: tRNA-Thr [K14234]
  IX53_02005: tRNA-Trp [K14235]
  IX53_09035: tRNA-Tyr [K14236]
  IX53_00215: tRNA-Val [K14237]
  IX53_03435: tRNA-Val [K14237]
  IX53_07790: tRNA-Val [K14237]

[Compounds on the reference map, across all species]
L-Glutamate; Glycine; L-Alanine; L-Lysine; L-Aspartate; L-Arginine; L-Glutamine; L-Serine; L-Methionine; L-Tryptophan; L-Phenylalanine; L-Tyrosine; L-Cysteine; Tetrahydrofolate; L-Leucine; L-Histidine; L-Proline; L-Asparagine; L-Valine; L-Threonine; 10-Formyltetrahydrofolate; L-Isoleucine; L-Alanyl-tRNA; O-Phospho-L-serine; L-Lysyl-tRNA; L-Leucyl-tRNA; L-Arginyl-tRNA(Arg); Glutaminyl-tRNA; Glycyl-tRNA(Gly); L-Methionyl-tRNA; L-Seryl-tRNA(Ser); L-Valyl-tRNA(Val); L-Prolyl-tRNA(Pro); L-Tyrosyl-tRNA(Tyr); L-Aspartyl-tRNA(Asp); L-Glutamyl-tRNA(Glu); L-Histidyl-tRNA(His); L-Threonyl-tRNA(Thr); L-Cysteinyl-tRNA(Cys); L-Isoleucyl-tRNA(Ile); N-Formylmethionyl-tRNA; L-Asparaginyl-tRNA(Asn); L-Phenylalanyl-tRNA(Phe); L-Tryptophanyl-tRNA(Trp); L-Glutamyl-tRNA(Gln); L-Aspartyl-tRNA(Asn); L-Seryl-tRNA(Sec); L-Selenocysteinyl-tRNA(Sec); L-Pyrrolysine; O-Phosphoseryl-tRNA(Sec); O-Phosphoseryl-tRNA(Cys); L-Pyrrolysyl-tRNA(Pyl)

[Related pathways]
  Alanine, aspartate and glutamate metabolism; Glycine, serine and threonine metabolism; Cysteine and methionine metabolism; Valine, leucine and isoleucine biosynthesis; Lysine biosynthesis; Arginine and proline metabolism; Histidine metabolism; Tryptophan metabolism; Phenylalanine, tyrosine and tryptophan biosynthesis
